L-proline degradation into L-glutamate in Euzebyella marina

Class: Amino-acid degradation. Proteins placed by automatic annotation (unreviewed entries).

Sub-pathway: L-glutamate from L-proline
Step 2 of 2: L-glutamate gamma-semialdehyde dehydrogenase (EC 1.2.1.88). Genes: pruA (D1013_05930, A0A3G2L3X0)
  L-glutamate 5-semialdehyde + NAD(+) + H2O = L-glutamate + NADH + 2 H(+) [RHEA:30235]
